Organism: Digitaria exilis
Source: MapMan bin assignment (PLAZA 5.0)

Genes assigned to this bin (2):
- Dexi9A01G0009720
- Dexi9B01G0009360

MapMan bin: Protein biosynthesis > ribosome biogenesis > small ribosomal subunit (SSU) > SSU processome > pre-40S ribosomal subunit nuclear assembly > UtpA module > assembly factor (UTP4/PCN)
Identifier: 17.1.3.2.1.2.1
Parent bin: Protein biosynthesis > ribosome biogenesis > small ribosomal subunit (SSU) > SSU processome > pre-40S ribosomal subunit nuclear assembly > UtpA module
